# Lysine biosynthesis - Persicimonas caeni
KEGG pathway pcay00300
Organism: Persicimonas caeni (Prokaryotes > Bacteria > Deltaproteobacteria > Persicimonas)
Derived from the reference map by orthology, which does not show that the pathway is active here.
Class: Metabolism > Amino acid metabolism

## Lysine biosynthesis, succinyl-DAP pathway, aspartate => lysine (module M00016, partly present)
1. L-Aspartate => 4-Phospho-L-aspartate. ATP + L-Aspartate <=> ADP + 4-Phospho-L-aspartate (R00480, EC 2.7.2.4). Catalysed by aspartate kinase: FRD00_03895; bifunctional aspartokinase / homoserine dehydrogenase 1: thrA (FRD00_08450), thrA (FRD00_09890); bifunctional diaminopimelate decarboxylase / aspartate kinase: FRD00_21630.
2. 4-Phospho-L-aspartate => L-Aspartate 4-semialdehyde. L-Aspartate 4-semialdehyde + Orthophosphate + NADP+ <=> 4-Phospho-L-aspartate + NADPH + H+ (R02291, EC 1.2.1.11). Catalysed by aspartate-semialdehyde dehydrogenase: FRD00_14765.
3. L-Aspartate 4-semialdehyde => (2S,4S)-4-Hydroxy-2,3,4,5-tetrahydrodipicolinate. L-Aspartate 4-semialdehyde + Pyruvate <=> (2S,4S)-4-Hydroxy-2,3,4,5-tetrahydrodipicolinate + H2O (R10147, EC 4.3.3.7). Catalysed by 4-hydroxy-tetrahydrodipicolinate synthase: FRD00_27085.
4. (2S,4S)-4-Hydroxy-2,3,4,5-tetrahydrodipicolinate => 2,3,4,5-Tetrahydrodipicolinate. 2,3,4,5-Tetrahydrodipicolinate + NAD+ + H2O <=> (2S,4S)-4-Hydroxy-2,3,4,5-tetrahydrodipicolinate + NADH + H+ (R04198, EC 1.17.1.8). Catalysed by 4-hydroxy-tetrahydrodipicolinate reductase: FRD00_27080. Alternatively: 2,3,4,5-Tetrahydrodipicolinate + NADP+ + H2O <=> (2S,4S)-4-Hydroxy-2,3,4,5-tetrahydrodipicolinate + NADPH + H+ (R04199, EC 1.17.1.8). Catalysed by 4-hydroxy-tetrahydrodipicolinate reductase: FRD00_27080.
5. 2,3,4,5-Tetrahydrodipicolinate => N-Succinyl-2-L-amino-6-oxoheptanedioate. Succinyl-CoA + 2,3,4,5-Tetrahydrodipicolinate + H2O <=> CoA + N-Succinyl-2-L-amino-6-oxoheptanedioate (R04365, EC 2.3.1.117). Catalysed by 2,3,4,5-tetrahydropyridine-2,6-dicarboxylate N-succinyltransferase: FRD00_21480.
6. N-Succinyl-2-L-amino-6-oxoheptanedioate <=> N-Succinyl-LL-2,6-diaminoheptanedioate. N-Succinyl-LL-2,6-diaminoheptanedioate + 2-Oxoglutarate <=> N-Succinyl-2-L-amino-6-oxoheptanedioate + L-Glutamate (R04475, EC 2.6.1.17). Catalysed by acetylornithine/N-succinyldiaminopimelate aminotransferase: FRD00_26535.
7. N-Succinyl-LL-2,6-diaminoheptanedioate => LL-2,6-Diaminoheptanedioate. Reaction R02734. No gene is listed for this step.
8. LL-2,6-Diaminoheptanedioate <=> meso-2,6-Diaminoheptanedioate (R02735, EC 5.1.1.7). Catalysed by diaminopimelate epimerase: dapF (FRD00_28845).
9. meso-2,6-Diaminoheptanedioate => L-Lysine. meso-2,6-Diaminoheptanedioate <=> L-Lysine + CO2 (R00451, EC 4.1.1.20). Catalysed by diaminopimelate decarboxylase: FRD00_10485; bifunctional diaminopimelate decarboxylase / aspartate kinase: FRD00_21630.

## Further reactions
meso-2,6-Diaminoheptanedioate => UDP-N-acetylmuramoyl-L-alanyl-gamma-D-glutamyl-meso-2,6-diaminopimelate. ATP + UDP-N-acetylmuramoyl-L-alanyl-D-glutamate + meso-2,6-Diaminoheptanedioate <=> ADP + Orthophosphate + UDP-N-acetylmuramoyl-L-alanyl-gamma-D-glutamyl-meso-2,6-diaminopimelate (R02788, EC 6.3.2.13). Catalysed by UDP-N-acetylmuramoyl-L-alanyl-D-glutamate--2,6-diaminopimelate ligase: FRD00_29720.
UDP-N-acetylmuramoyl-L-alanyl-gamma-D-glutamyl-meso-2,6-diaminopimelate => UDP-N-acetylmuramoyl-L-alanyl-D-glutamyl-6-carboxy-L-lysyl-D-alanyl-D-alanine. ATP + UDP-N-acetylmuramoyl-L-alanyl-gamma-D-glutamyl-meso-2,6-diaminopimelate + D-Alanyl-D-alanine <=> ADP + Orthophosphate + UDP-N-acetylmuramoyl-L-alanyl-D-glutamyl-6-carboxy-L-lysyl-D-alanyl-D-alanine (R04617, EC 6.3.2.10). Catalysed by Alr-MurF fusion protein: alr (FRD00_13060); UDP-N-acetylmuramoyl-tripeptide--D-alanyl-D-alanine ligase: murF (FRD00_29715).
L-Homoserine <=> L-Aspartate 4-semialdehyde. L-Homoserine + NAD+ <=> L-Aspartate 4-semialdehyde + NADH + H+ (R01773, EC 1.1.1.3). Catalysed by bifunctional aspartokinase / homoserine dehydrogenase 1: thrA.
L-Homoserine <=> L-Aspartate 4-semialdehyde. L-Homoserine + NADP+ <=> L-Aspartate 4-semialdehyde + NADPH + H+ (R01775, EC 1.1.1.3). Catalysed by bifunctional aspartokinase / homoserine dehydrogenase 1: thrA.
